L-methionine biosynthesis via de novo pathway in Heliomicrobium gestii

Class: Amino-acid biosynthesis. Proteins placed by automatic annotation (unreviewed entries).

Sub-pathway: L-homoserine from L-aspartate
Step 1 of 3: aspartate kinase (EC 2.7.2.4). Genes: dapG (GTO89_16065, A0A845LEF8)
  L-aspartate + ATP = 4-phospho-L-aspartate + ADP [RHEA:23776]
Step 2 of 3: aspartate-semialdehyde dehydrogenase (EC 1.2.1.11). Genes: asd (GTO89_16070, A0A845LJ12)
  L-aspartate 4-semialdehyde + phosphate + NADP(+) = 4-phospho-L-aspartate + NADPH + H(+) [RHEA:24284]
Step 3 of 3: homoserine dehydrogenase (EC 1.1.1.3). Genes: GTO89_01580 (A0A845L812)
  L-homoserine + NADP(+) = L-aspartate 4-semialdehyde + NADPH + H(+) [RHEA:15761]

Sub-pathway: O-acetyl-L-homoserine from L-homoserine
Step 1 of 1: homoserine O-acetyltransferase (EC 2.3.1.31). Genes: metXA (GTO89_11215, A0A845LDI6)
  L-homoserine + acetyl-CoA = O-acetyl-L-homoserine + CoA [RHEA:13701]
